One subsystem of EMBL GEMs Desulfuribacillus stibiiarsenatis MLFW 2, a genome-scale metabolic model of Desulfuribacillus stibiiarsenatis MLFW 2: 5 reactions and 6 genes.
The model file names no subsystems; reactions are grouped by the subsystem or pathway that their identifiers have in BiGG, VMH, KEGG or MetaCyc, so a group may be only a fragment of its pathway.

1. Malate synthase, EC 2.3.3.9
   Acetyl-CoA + Glyoxylate + H2O => Coenzyme A + H+ + L-Malate  (cytosol)
   Genes: WP_069701208.1

2. Malic enzyme (NADP), EC 1.1.1.40
   L-Malate + Nicotinamide adenine dinucleotide phosphate => CO2 + Nicotinamide adenine dinucleotide phosphate - reduced + Pyruvate  (cytosol)
   Genes: WP_069703187.1

3. Inorganic diphosphatase, EC 3.6.1.1
   H2O + Diphosphate => H+ + 2 Phosphate  (cytosol)
   Genes: WP_069701001.1 or WP_069702917.1 or WP_083248384.1

4. Inorganic triphosphatase, EC 3.6.1.25
   H2O + Inorganic triphosphate => H+ + Phosphate + Diphosphate  (cytosol)
   Genes: WP_069701001.1 or WP_069702917.1

5. Phosphoenolpyruvate carboxykinase, EC 4.1.1.49
   ATP + Oxaloacetate => ADP + CO2 + Phosphoenolpyruvate  (cytosol)
   Genes: WP_069701422.1

Genes: WP_069701208.1, WP_069703187.1, WP_069701001.1, WP_069702917.1, WP_083248384.1, WP_069701422.1

Subsystem: Anaplerotic Reactions